A KEGG organism pathway
Organism: Astyanax mexicanus (Mexican tetra) (Eukaryotes > Animals > Fishes > Characiformes)
Genes are placed on KEGG's reference pathway by orthology. The organism may not use every step.

[Reaction sequence 1]
(1) L-Tyrosine => 3-(4-Hydroxyphenyl)pyruvate. L-Tyrosine + 2-Oxoglutarate <=> 3-(4-Hydroxyphenyl)pyruvate + L-Glutamate (R00734, EC 2.6.1.1, 2.6.1.5). Catalysed by tyrosine aminotransferase: tat (103039201); aspartate aminotransferase, cytoplasmic: got1 (103034654), got1l1 (103047857); aspartate aminotransferase, mitochondrial: got2a (103034182). Alternatively: L-Tyrosine + H2O + Oxygen <=> 3-(4-Hydroxyphenyl)pyruvate + Ammonia + Hydrogen peroxide (R00729, EC 1.4.3.2). Catalysed by L-amino-acid oxidase: 103030984, 103034230.
(2) 3-(4-Hydroxyphenyl)pyruvate => Homogentisate. 3-(4-Hydroxyphenyl)pyruvate + Oxygen <=> Homogentisate + CO2 (R02521, EC 1.13.11.27). Catalysed by 4-hydroxyphenylpyruvate dioxygenase: hpda (103021345), hpdb (103024912).
(3) Homogentisate => 4-Maleylacetoacetate. Homogentisate + Oxygen <=> 4-Maleylacetoacetate (R02519, EC 1.13.11.5). Catalysed by homogentisate 1,2-dioxygenase: hgd (103041476).
(4) 4-Maleylacetoacetate <=> 4-Fumarylacetoacetate (R03181, EC 5.2.1.2). Catalysed by maleylacetoacetate isomerase: gstz1 (125781082).
(5) 4-Fumarylacetoacetate => Acetoacetate + Fumarate. Acetoacetate + Fumarate <=> 4-Fumarylacetoacetate + H2O (R01364, EC 3.7.1.2). Catalysed by fumarylacetoacetase: fah (103026861).

[Reaction sequence 2]
(1) L-Tyrosine => 3,4-Dihydroxy-L-phenylalanine. L-Tyrosine + Oxygen <=> 3,4-Dihydroxy-L-phenylalanine + H2O (R00731, EC 1.14.18.1). Catalysed by tyrosinase: tyr (103040843), 103041136. Alternatively: Tetrahydrobiopterin + L-Tyrosine + Oxygen <=> 3,4-Dihydroxy-L-phenylalanine + Dihydrobiopterin + H2O (R01815, EC 1.14.16.2). Catalysed by tyrosine 3-monooxygenase: th (103023599), th2 (103026162).
(2) 3,4-Dihydroxy-L-phenylalanine => Dopamine. 3,4-Dihydroxy-L-phenylalanine <=> Dopamine + CO2 (R02080, EC 4.1.1.28). Catalysed by aromatic-L-amino-acid/L-tryptophan decarboxylase: ddc (103039119).
(3) Dopamine => L-Noradrenaline. Dopamine + 2 Ascorbate + Oxygen <=> L-Noradrenaline + 2 Monodehydroascorbate + H2O (R02535, EC 1.14.17.1). Catalysed by dopamine beta-monooxygenase: dbh (103038160).
(4) L-Noradrenaline => L-Adrenaline. S-Adenosyl-L-methionine + L-Noradrenaline <=> S-Adenosyl-L-homocysteine + L-Adrenaline (R02533, EC 2.1.1.28). Catalysed by phenylethanolamine N-methyltransferase: 103022410.

[Reaction sequence 3]
(1) L-Tyrosine => 3-Iodo-L-tyrosine. Hydroiodic acid + 3-Iodo-L-tyrosine <=> Iodine + L-Tyrosine (R03539, EC 1.11.1.8). Catalysed by thyroid peroxidase: epx (103026466), tpo (103032699).
(2) 3-Iodo-L-tyrosine => 3,5-Diiodo-L-tyrosine. Hydroiodic acid + 3,5-Diiodo-L-tyrosine <=> 3-Iodo-L-tyrosine + Iodine (R03973, EC 1.11.1.8). Catalysed by thyroid peroxidase: epx, tpo.
(3) 3,5-Diiodo-L-tyrosine => Triiodothyronine. 3-Iodo-L-tyrosine + 3,5-Diiodo-L-tyrosine + Hydrogen peroxide <=> Triiodothyronine + Dehydroalanine + 2 H2O (R03953, EC 1.11.1.8). Catalysed by thyroid peroxidase: epx, tpo.
(4) From the product of step 2: 3,5-Diiodo-L-tyrosine => Thyroxine. 2 3,5-Diiodo-L-tyrosine + Hydrogen peroxide <=> Thyroxine + Dehydroalanine + 2 H2O (R03208, EC 1.11.1.8). Catalysed by thyroid peroxidase: epx, tpo.

[Further reactions]
3,4-Dihydroxyphenylacetaldehyde => 3,4-Dihydroxyphenylacetate. 3,4-Dihydroxyphenylacetaldehyde + NAD+ + H2O <=> 3,4-Dihydroxyphenylacetate + NADH + H+ (R03300, EC 1.2.1.5). Catalysed by aldehyde dehydrogenase (NAD(P)+): aldh3b1 (103038420).
3,4-Dihydroxyphenylacetate => Homovanillate. S-Adenosyl-L-methionine + 3,4-Dihydroxyphenylacetate <=> S-Adenosyl-L-homocysteine + Homovanillate (R03304, EC 2.1.1.6). Catalysed by catechol O-methyltransferase: comta (103025058), 103033266, tomt (103041557).
3,4-Dihydroxyphenylacetaldehyde => 3,4-Dihydroxyphenylacetate. 3,4-Dihydroxyphenylacetaldehyde + NADP+ + H2O <=> 3,4-Dihydroxyphenylacetate + NADPH + H+ (R03302, EC 1.2.1.5). Catalysed by aldehyde dehydrogenase (NAD(P)+): aldh3b1.
L-Dopachrome <=> 5,6-Dihydroxyindole-2-carboxylate (R03673, EC 5.3.3.12). Catalysed by dopachrome tautomerase: dct (103044028).
5,6-Dihydroxyindole-2-carboxylate => 5,6-Indolequinone-2-carboxylic acid. 2 5,6-Dihydroxyindole-2-carboxylate + Oxygen <=> 2 5,6-Indolequinone-2-carboxylic acid + 2 H2O (R08965, EC 1.14.18.-). Catalysed by tyrosinase-related protein 1: tyrp1b (103027103), 103033946.
5,6-Dihydroxyindole => Indole-5,6-quinone. 2 5,6-Dihydroxyindole + Oxygen <=> 2 Indole-5,6-quinone + 2 H2O (R04884, EC 1.14.18.1). Catalysed by tyrosinase: tyr, 103041136.
L-Tyrosine => Tyramine. L-Tyrosine <=> Tyramine + CO2 (R00736, EC 4.1.1.28). Catalysed by aromatic-L-amino-acid/L-tryptophan decarboxylase: ddc.
Tyramine => 4-Hydroxyphenylacetaldehyde. Tyramine + H2O + Oxygen <=> 4-Hydroxyphenylacetaldehyde + Ammonia + Hydrogen peroxide (R02382, EC 1.4.3.21, 1.4.3.4). Catalysed by monoamine oxidase: maoa (103033722), si:ch211-127i16.2 (103039919); primary-amine oxidase: aoc2 (103033121).
4-Hydroxyphenylacetaldehyde <=> 4-Hydroxyphenylacetate. 4-Hydroxyphenylacetaldehyde + NAD+ + H2O <=> 4-Hydroxyphenylacetate + NADH + H+ (R02695, EC 1.2.1.5). Catalysed by aldehyde dehydrogenase (NAD(P)+): aldh3b1.
3-Fumarylpyruvate => Pyruvate + Fumarate. 3-Fumarylpyruvate + H2O <=> Fumarate + Pyruvate (R01085, EC 3.7.1.5). Catalysed by acylpyruvate hydrolase: fahd1 (103027176).
Gentisate aldehyde => 2,5-Dihydroxybenzoate. 2,5-Dihydroxybenzoate + Hydrogen peroxide <=> Gentisate aldehyde + Oxygen + H2O (R02657, EC 1.2.3.1). Catalysed by aldehyde oxidase: aox5 (103034951), aox6 (103035279).
4-Hydroxyphenylacetaldehyde <=> 4-Hydroxyphenylacetate. 4-Hydroxyphenylacetaldehyde + NADP+ + H2O <=> 4-Hydroxyphenylacetate + NADPH + H+ (R02697, EC 1.2.1.5). Catalysed by aldehyde dehydrogenase (NAD(P)+): aldh3b1.
L-Tyrosine => Dopaquinone. 3,4-Dihydroxy-L-phenylalanine + L-Tyrosine + Oxygen <=> Dopaquinone + 3,4-Dihydroxy-L-phenylalanine + H2O (R02078, EC 1.14.18.1). Catalysed by tyrosinase: tyr, 103041136.
3-(4-Hydroxyphenyl)pyruvate <=> 2-Hydroxy-3-(4-hydroxyphenyl)propenoate (R03342, EC 5.3.2.1). Catalysed by phenylpyruvate tautomerase: mif (103031017).
Dopamine => 3,4-Dihydroxyphenylacetaldehyde. Dopamine + H2O + Oxygen <=> 3,4-Dihydroxyphenylacetaldehyde + Ammonia + Hydrogen peroxide (R04300, EC 1.4.3.21, 1.4.3.4). Catalysed by monoamine oxidase: maoa, si:ch211-127i16.2; primary-amine oxidase: aoc2.
Dopamine => 3-Methoxytyramine. S-Adenosyl-L-methionine + Dopamine <=> S-Adenosyl-L-homocysteine + 3-Methoxytyramine (R04301, EC 2.1.1.6). Catalysed by catechol O-methyltransferase: comta, 103033266, tomt.
3-Methoxytyramine => 3-Methoxy-4-hydroxyphenylacetaldehyde. 3-Methoxytyramine + H2O + Oxygen <=> 3-Methoxy-4-hydroxyphenylacetaldehyde + Hydrogen peroxide + Ammonia (R04890, EC 1.4.3.4). Catalysed by monoamine oxidase: maoa, si:ch211-127i16.2.
3-Methoxy-4-hydroxyphenylacetaldehyde => Homovanillate. 3-Methoxy-4-hydroxyphenylacetaldehyde + NAD+ + H2O <=> Homovanillate + NADH + H+ (R04888, EC 1.2.1.5). Catalysed by aldehyde dehydrogenase (NAD(P)+): aldh3b1.
3-Methoxy-4-hydroxyphenylacetaldehyde => Homovanillate. 3-Methoxy-4-hydroxyphenylacetaldehyde + NADP+ + H2O <=> Homovanillate + NADPH + H+ (R04889, EC 1.2.1.5). Catalysed by aldehyde dehydrogenase (NAD(P)+): aldh3b1.
L-Noradrenaline => 3,4-Dihydroxymandelaldehyde. L-Noradrenaline + H2O + Oxygen <=> 3,4-Dihydroxymandelaldehyde + Ammonia + Hydrogen peroxide (R02532, EC 1.4.3.4). Catalysed by monoamine oxidase: maoa, si:ch211-127i16.2.
3,4-Dihydroxymandelaldehyde <=> 3,4-Dihydroxymandelate. 3,4-Dihydroxymandelaldehyde + NAD+ + H2O <=> 3,4-Dihydroxymandelate + NADH + H+ (R04882, EC 1.2.1.5). Catalysed by aldehyde dehydrogenase (NAD(P)+): aldh3b1.
3,4-Dihydroxymandelate <=> 3-Methoxy-4-hydroxymandelate. S-Adenosyl-L-methionine + 3,4-Dihydroxymandelate <=> S-Adenosyl-L-homocysteine + 3-Methoxy-4-hydroxymandelate (R04887, EC 2.1.1.6). Catalysed by catechol O-methyltransferase: comta, 103033266, tomt.
3,4-Dihydroxymandelaldehyde <=> 3,4-Dihydroxymandelate. 3,4-Dihydroxymandelaldehyde + NADP+ + H2O <=> 3,4-Dihydroxymandelate + NADPH + H+ (R04883, EC 1.2.1.5). Catalysed by aldehyde dehydrogenase (NAD(P)+): aldh3b1.
L-Noradrenaline => L-Normetanephrine. S-Adenosyl-L-methionine + L-Noradrenaline <=> S-Adenosyl-L-homocysteine + L-Normetanephrine (R02534, EC 2.1.1.6). Catalysed by catechol O-methyltransferase: comta, 103033266, tomt.
L-Normetanephrine => 3-Methoxy-4-hydroxyphenylglycolaldehyde. L-Normetanephrine + H2O + Oxygen <=> 3-Methoxy-4-hydroxyphenylglycolaldehyde + Ammonia + Hydrogen peroxide (R04893, EC 1.4.3.4). Catalysed by monoamine oxidase: maoa, si:ch211-127i16.2.
3-Methoxy-4-hydroxyphenylglycolaldehyde => 3-Methoxy-4-hydroxymandelate. 3-Methoxy-4-hydroxyphenylglycolaldehyde + NAD+ + H2O <=> 3-Methoxy-4-hydroxymandelate + NADH + H+ (R04891, EC 1.2.1.5). Catalysed by aldehyde dehydrogenase (NAD(P)+): aldh3b1.
3-Methoxy-4-hydroxyphenylglycolaldehyde => 3-Methoxy-4-hydroxymandelate. 3-Methoxy-4-hydroxyphenylglycolaldehyde + NADP+ + H2O <=> 3-Methoxy-4-hydroxymandelate + NADPH + H+ (R04892, EC 1.2.1.5). Catalysed by aldehyde dehydrogenase (NAD(P)+): aldh3b1.
L-Adrenaline => 3,4-Dihydroxymandelaldehyde. L-Adrenaline + H2O + Oxygen <=> 3,4-Dihydroxymandelaldehyde + Methylamine + Hydrogen peroxide (R02919, EC 1.4.3.4). Catalysed by monoamine oxidase: maoa, si:ch211-127i16.2.
L-Adrenaline => L-Metanephrine. S-Adenosyl-L-methionine + L-Adrenaline <=> S-Adenosyl-L-homocysteine + L-Metanephrine (R02920, EC 2.1.1.6). Catalysed by catechol O-methyltransferase: comta, 103033266, tomt.
L-Metanephrine => 3-Methoxy-4-hydroxyphenylglycolaldehyde. L-Metanephrine + H2O + Oxygen <=> 3-Methoxy-4-hydroxyphenylglycolaldehyde + Hydrogen peroxide + Methylamine (R04894, EC 1.4.3.4). Catalysed by monoamine oxidase: maoa, si:ch211-127i16.2.
3,4-Dihydroxyphenylethyleneglycol <=> 3,4-Dihydroxymandelaldehyde. 3,4-Dihydroxyphenylethyleneglycol + NAD+ <=> 3,4-Dihydroxymandelaldehyde + NADH + H+ (R04880, EC 1.1.1.1). Catalysed by S-(hydroxymethyl)glutathione dehydrogenase / alcohol dehydrogenase: 103044566.
3,4-Dihydroxyphenylethyleneglycol => 3-Methoxy-4-hydroxyphenylethyleneglycol. S-Adenosyl-L-methionine + 3,4-Dihydroxyphenylethyleneglycol <=> S-Adenosyl-L-homocysteine + 3-Methoxy-4-hydroxyphenylethyleneglycol (R04881, EC 2.1.1.6). Catalysed by catechol O-methyltransferase: comta, 103033266, tomt.

Name of this pathway: Tyrosine metabolism - Astyanax mexicanus (Mexican tetra)
KEGG pathway amex00350
Class: Metabolism > Amino acid metabolism

[Modules complete in this genome]
Thyroid hormone biosynthesis, tyrosine => triiodothyronine/thyroxine (M00043)
Catecholamine biosynthesis, tyrosine => dopamine => noradrenaline => adrenaline (M00042)
Tyrosine degradation, tyrosine => homogentisate (M00044)
